Organism: Oropetium thomaeum
Source: MapMan bin assignment (PLAZA 5.0)

Genes assigned to this bin (2):
- Ot_Chr3_g07214
- Ot_Chr7_g10288

MapMan bin: Carbohydrate metabolism > starch metabolism > degradation > maltose metabolism > cytosolic glucanotransferase (DPE2)
Identifier: 3.2.3.5.1
Parent bin: Carbohydrate metabolism > starch metabolism > degradation > maltose metabolism
